Siroheme biosynthesis in Marivirga tractuosa DSM 4126

Class: Porphyrin-containing compound metabolism. Proteins placed by automatic annotation (unreviewed entries).

Sub-pathway: sirohydrochlorin from precorrin-2
Step 1 of 1: precorrin-2 dehydrogenase (EC 1.3.1.76). Genes: Ftrac_2990 (E4TTG3)
  precorrin-2 + NAD(+) = sirohydrochlorin + NADH + 2 H(+) [RHEA:15613]
